Organism: Hirschia baltica ATCC 49814, genome GCF_000023785.1 (Alphaproteobacteria); 6 of 13 orthologous groups of one pathway present.

- PanB, Ketopantoate hydroxymethyltransferase (COG0413; EC 2.1.2.11): HBAL_RS09810 (WP_015827790.1, 277 aa)
  (6R)-5,10-methylene-5,6,7,8-tetrahydrofolate + 3-methyl-2-oxobutanoate + H2O = 2-dehydropantoate + (6S)-5,6,7,8-tetrahydrofolate
- PanD, Aspartate 1-decarboxylase (COG0853; EC 4.1.1.11): HBAL_RS11015 (WP_015828016.1, 119 aa)
  L-aspartate + H(+) = beta-alanine + CO2
- PanC, Pantothenate synthetase (pantoate--beta-alanine ligase, AMP-forming) (COG0414; EC 6.3.2.1): HBAL_RS10095 (WP_015827845.1, 291 aa)
  (R)-pantoate + beta-alanine + ATP = (R)-pantothenate + AMP + diphosphate + H(+)
- CoaBC, Phosphopantothenoylcysteine synthetase (COG0452; EC 4.1.1.36;EC 6.3.2.5): HBAL_RS15310 (WP_015828863.1, 400 aa)
  N-[(R)-4-phosphopantothenoyl]-L-cysteine + H(+) = (R)-4'-phosphopantetheine + CO2; (R)-4'-phosphopantothenate + L-cysteine + CTP = N-[(R)-4-phosphopantothenoyl]-L-cysteine + CMP + diphosphate + H(+)
- CoaD, Phosphopantetheine adenylyltransferase (COG0669; EC 2.7.7.3): HBAL_RS07100 (WP_015827261.1, 164 aa)
  (R)-4'-phosphopantetheine + ATP + H(+) = 3'-dephospho-CoA + diphosphate
- CoaE, Dephospho-CoA kinase (COG0237; EC 2.7.1.24): HBAL_RS15815 (WP_015828962.1, 202 aa)
  3'-dephospho-CoA + ATP = ADP + CoA + H(+)
Not found in this genome: PanE (COG1893), GadA (COG0076), aPPS (COG1701), CoaA (COG1072), PanK (COG5146), PoK (COG1829), CAB4 (COG1019)

Pathway or system: Pantothenate/CoA biosynthesis.
